MapMan bin: Cell cycle organisation > DNA replication > endoreduplication
Species: Beta vulgaris
Database: MapMan bin assignment (PLAZA 5.0)
Identifier: 13.2.6
Parent bin: Cell cycle organisation > DNA replication
Child terms with annotated genes: Cell cycle organisation > DNA replication > endoreduplication > somatic DNA topoisomerase VI complex (2)

Cell cycle organisation > DNA replication > endoreduplication > somatic DNA topoisomerase VI complex (2):
EL10Ac4g10318, EL10Ac7g17326
